# Lysosome - Burkholderia humptydooensis FDAARGOS_899
KEGG pathway bhg04142
Organism: Burkholderia humptydooensis FDAARGOS_899 (Prokaryotes > Bacteria > Betaproteobacteria > Burkholderia)
Projected from a reference pathway through KEGG orthologs, so not all of it need apply to this organism.
Class: Cellular Processes > Transport and catabolism

Genes:
* I6G56_03865: carbohydate-binding domain-containing protein [K12373; EC 3.2.1.52]
* I6G56_04240: glycoside hydrolase family 2 protein [K01192; EC 3.2.1.25]
* I6G56_27925: deoxyribonuclease II family protein [K01158; EC 3.1.22.1]
